KBase model GCF_000813245.1: Alternate Carbon Metabolism
Organism: Thermofilum adornatum 1505
3 reactions and 3 genes.
The model file names no subsystems; reactions are grouped by the subsystem or pathway that their identifiers have in BiGG, VMH, KEGG or MetaCyc, so a group may be only a fragment of its pathway.

1. Lactose galactohydrolase (rxn00816_c0), EC 3.2.1.108, 3.2.1.23
   H2O + LACT <-> D-Glucose + Galactose  (cytosol)
   Genes: bgaS [TCARB_RS05445] and TCARB_RS03060 and bgaS [TCARB_RS02045] and TCARB_RS00065
   KEGG R06114

2. UDP-N-acetyl-D-glucosamine pyrophosphohydrolase (periplasm) (rxn09341_c0), EC 3.6.1.45
   2 H+ + UMP + N-Acetyl-D-glucosamine1-phosphate -> H2O + UDP-N-acetylglucosamine  (cytosol)

3. allantoate amidohydrolase (rxn08114_c0), EC 3.5.3.9
   CO2 + 2 NH3 + Ureidoglycolate -> 2 H2O + 2 H+ + Allantoate  (cytosol)